A KEGG organism pathway
Organism: Rhizobium bangladeshense (Prokaryotes > Bacteria > Alphaproteobacteria > Rhizobium)
Genes are placed on KEGG's reference pathway by orthology. The organism may not use every step.
Only part of this genome's gene assignments is listed here.

Genes
- J2J98_23710: phospholipase [K01115; EC 3.1.4.4]

This pathway is Endocytosis - Rhizobium bangladeshense.
KEGG pathway rban04144
Class: Cellular Processes > Transport and catabolism

Endocytosis is a mechanism for cells to remove ligands, nutrients, and plasma membrane (PM) proteins, and lipids from the cell surface, bringing them into the cell interior. Transmembrane proteins entering through clathrin-dependent endocytosis (CDE) have sequences in their cytoplasmic domains that bind to the APs (adaptor-related protein complexes) and enable their rapid removal from the PM. In addition to APs and clathrin, there are numerous accessory proteins including dynamin. Depending on the various proteins that enter the endosome membrane, these cargoes are sorted to distinct destinations. Some cargoes, such as nutrient receptors, are recycled back to the PM. Ubiquitylated membrane proteins, such as activated growth-factor receptors, are sorted into intraluminal vesicles and eventually end up in the lysosome lumen via multivesicular endosomes (MVEs). There are distinct mechanisms of clathrin-independent endocytosis (CIE) depending upon the cargo and the cell type.
